Polypeptide chain elongation in Solidesulfovibrio aerotolerans

Class: Protein biosynthesis. Proteins placed by automatic annotation (unreviewed entries).

Other members. Genes: efp (GTA51_14040, A0A7C9MKE4)
